A KEGG organism pathway
Organism: Jeotgalibaca ciconiae (Prokaryotes > Bacteria > Bacilli > Jeotgalibaca)
The steps and any description are KEGG's general ones. This genome's genes are matched to them by orthology.

[Reaction sequence 1]
1. UDP-glucose => UDP-glucuronate. UDP-glucose + H2O + 2 NAD+ <=> UDP-glucuronate + 2 NADH + 2 H+ (R00286, EC 1.1.1.22). Catalysed by UDPglucose 6-dehydrogenase: EJN90_09930.
2. UDP-glucuronate <=> UDP-D-galacturonate (R01385, EC 5.1.3.6). Catalysed by UDP-glucuronate 4-epimerase: EJN90_09825.

[Reaction sequence 2 (genes listed for only part of it)]
1. Ascorbate => L-Ascorbate 6-phosphate. Reaction R07671. No gene is listed for this step.
2. L-Ascorbate 6-phosphate => 3-Dehydro-L-gulonate 6-phosphate. L-Ascorbate 6-phosphate + H2O <=> 3-Dehydro-L-gulonate 6-phosphate (R07677, EC 3.1.1.-). Catalysed by L-ascorbate 6-phosphate lactonase: EJN90_09430.
3. 3-Dehydro-L-gulonate 6-phosphate => L-Xylulose 5-phosphate. 3-Dehydro-L-gulonate 6-phosphate + H+ <=> L-Xylulose 5-phosphate + CO2 (R07125, EC 4.1.1.85). Catalysed by 3-dehydro-L-gulonate-6-phosphate decarboxylase: EJN90_09425.
4. L-Xylulose 5-phosphate => L-Ribulose 5-phosphate. L-Ribulose 5-phosphate <=> L-Xylulose 5-phosphate (R03244, EC 5.1.3.22). Catalysed by L-ribulose-5-phosphate 3-epimerase: EJN90_09440.
5. L-Ribulose 5-phosphate <=> D-Xylulose 5-phosphate (R05850, EC 5.1.3.4). Catalysed by L-ribulose-5-phosphate 4-epimerase: EJN90_02295, EJN90_09435.

Name of this pathway: Ascorbate and aldarate metabolism - Jeotgalibaca ciconiae
KEGG pathway jeh00053
Class: Metabolism > Carbohydrate metabolism

[Modules complete in this genome]
  UDP-GlcA/GalA biosynthesis, UDP-Glc => UDP-GlcA => UDP-GalA (M00999)
